# Predicted complex HNRNPM-MYEF2-TARDBP
Organism: Homo sapiens
Complex Portal accession: CPX-11534

Components:
- HNRNPM (Heterogeneous nuclear ribonucleoprotein M, UniProt P52272)
- TARDBP (TAR DNA-binding protein 43, UniProt Q13148)
- MYEF2 (Myelin expression factor 2, UniProt Q9P2K5)

hu.MAP: huMAP3_10082.1
Evidence: machine learning method evidence used in automatic assertion (ECO:0008004)